Organism: Homo sapiens

Components:
HSPE1 (10 kDa heat shock protein, mitochondrial, UniProt P61604)
MAP1A (Microtubule-associated protein 1A, UniProt P78559)
NOXO1 (NADPH oxidase organizer 1, UniProt Q8NFA2)
CAPN10 (Calpain-10, UniProt Q9HC96)

hu.MAP: huMAP3_09672.1
Evidence: machine learning method evidence used in automatic assertion (ECO:0008004)

Complex: Predicted complex CAPN10-HSPE1-MAP1A-NOXO1
Complex Portal accession: CPX-17053